Amino acid metabolism > biosynthesis > pyruvate family > pyruvate-derived amino acids > leucine > isopropylmalate isomerase heterodimer > large subunit
Digitaria exilis, MapMan bin assignment (PLAZA 5.0)

Identifier: 4.1.3.2.5.2.1
Parent bin: Amino acid metabolism > biosynthesis > pyruvate family > pyruvate-derived amino acids > leucine > isopropylmalate isomerase heterodimer

Genes assigned to this bin (2):
- Dexi1A01G0002420
- Dexi1B01G0002370
